Methylglyoxal degradation in Paracoccus haeundaensis

Class: Secondary metabolite metabolism. Proteins placed by automatic annotation (unreviewed entries).

Sub-pathway: (R)-lactate from methylglyoxal
Step 2 of 2: hydroxyacylglutathione hydrolase (EC 3.1.2.6). Genes: gloB (FHD67_12145, A0A5C4R5Q8)
  an S-(2-hydroxyacyl)glutathione + H2O = a 2-hydroxy carboxylate + glutathione + H(+) [RHEA:21864]
